GMP biosynthesis in Limimaricola hongkongensis DSM 17492

Class: Purine metabolism. Proteins placed by automatic annotation (unreviewed entries).

Sub-pathway: GMP from XMP (L-Gln route)
Step 1 of 1: GMP synthase (glutamine-hydrolyzing) (EC 6.3.5.2). Genes: guaA (Lokhon_01995, A0A017HDQ5)
  XMP + L-glutamine + ATP + H2O = GMP + L-glutamate + AMP + diphosphate + 2 H(+) [RHEA:11680]
